Tetrahydrofolate interconversion in Anser cygnoides

Class: One-carbon metabolism. Proteins placed by automatic annotation (unreviewed entries).

Member: glycine hydroxymethyltransferase (EC 2.1.2.1). Genes: ENSACDG00005005865.1 (A0A8B9DLC4), ENSACDG00005011607.1 (A0A8B9E5A3)
  (6R)-5,10-methylene-5,6,7,8-tetrahydrofolate + glycine + H2O = (6S)-5,6,7,8-tetrahydrofolate + L-serine [RHEA:15481]
Member: methylenetetrahydrofolate reductase (NADPH) (EC 1.5.1.53); methylenetetrahydrofolate reductase [NAD(P)H] (EC 1.5.1.20). Genes: ENSACDG00005009215.1 (A0A8B9DVD0)
  (6S)-5-methyl-5,6,7,8-tetrahydrofolate + NADP(+) = (6R)-5,10-methylene-5,6,7,8-tetrahydrofolate + NADPH + H(+) [RHEA:19817]
Member: methenyltetrahydrofolate cyclohydrolase (EC 3.5.4.9); formate--tetrahydrofolate ligase (EC 6.3.4.3). Genes: MTHFD1 (A0A8B9ER40)
  (6R)-5,10-methenyltetrahydrofolate + H2O = (6R)-10-formyltetrahydrofolate + H(+) [RHEA:23700]
  (6S)-5,6,7,8-tetrahydrofolate + formate + ATP = (6R)-10-formyltetrahydrofolate + ADP + phosphate [RHEA:20221]
Other members. Genes: ENSACDG00005003218.1 (A0A8B9DB38)
